UMP biosynthesis via de novo pathway in Hymenobacter coccineus

Class: Pyrimidine metabolism. Proteins placed by automatic annotation (unreviewed entries).

Sub-pathway: (S)-dihydroorotate from bicarbonate
Step 1 of 3: carbamoyl-phosphate synthase (glutamine-hydrolyzing) (EC 6.3.5.5); glutaminase (EC 3.5.1.2). Genes: carA (BEN49_03185, A0A1G1SSB9)
  hydrogencarbonate + L-glutamine + 2 ATP + H2O = carbamoyl phosphate + L-glutamate + 2 ADP + phosphate + 2 H(+) [RHEA:18633]
  L-glutamine + H2O = L-glutamate + NH4(+) [RHEA:15889]
Step 2 of 3: aspartate carbamoyltransferase (EC 2.1.3.2). Genes: pyrB (BEN49_20520, A0A1G1TK41)
  carbamoyl phosphate + L-aspartate = N-carbamoyl-L-aspartate + phosphate + H(+) [RHEA:20013]
Step 3 of 3: dihydroorotase (EC 3.5.2.3). Genes: pyrC (BEN49_20515, A0A1G1TK58)
  (S)-dihydroorotate + H2O = N-carbamoyl-L-aspartate + H(+) [RHEA:24296]

Sub-pathway: orotate from (S)-dihydroorotate (quinone route)
Step 1 of 1: dihydroorotate dehydrogenase (quinone) (EC 1.3.5.2). Genes: pyrD (BEN49_04840, A0A1G1TKV8)
  (S)-dihydroorotate + a quinone = orotate + a quinol [RHEA:30187]

Sub-pathway: UMP from orotate
Step 1 of 2: orotate phosphoribosyltransferase (EC 2.4.2.10). Genes: pyrE (BEN49_00510, A0A1G1TIV9)
  orotidine 5'-phosphate + diphosphate = orotate + 5-phospho-alpha-D-ribose 1-diphosphate [RHEA:10380]
Step 2 of 2: orotidine-5'-phosphate decarboxylase (EC 4.1.1.23). Genes: BEN49_00515 (A0A1G1TIW5)
  orotidine 5'-phosphate + H(+) = UMP + CO2 [RHEA:11596]
